Biotin biosynthesis in Saprospira grandis Lewin

Genome GCF_000250635.1 (Bacteroidota); 7 of 8 orthologous groups present.

- UbiE, Ubiquinone/menaquinone biosynthesis C-methylase UbiE/MenG (COG2226): SGRA_RS03115 (WP_014373699.1, 224 aa), SGRA_RS04035 (WP_015691304.1, 250 aa), SGRA_RS06930 (WP_015691917.1, 213 aa)
- CypX, Cytochrome P450 (COG2124; EC 1.14.14.46): SGRA_RS04385 (WP_015691386.1, 1055 aa)
  a C2-C8-saturated long-chain fatty acyl-[ACP] + 2 reduced [flavodoxin] + 3 O2 = 6-carboxyhexanoyl-[ACP] + a fatty aldehyde + 2 oxidized [flavodoxin] + 3 H2O + 3 H(+)
- BioF, 7-keto-8-aminopelargonate synthetase (COG0156; EC 2.3.1.47): SGRA_RS02745 (WP_014373622.1, 395 aa), SGRA_RS05145 (WP_015691543.1, 376 aa)
  6-carboxyhexanoyl-[ACP] + L-alanine + H(+) = (8S)-8-amino-7-oxononanoate + holo-[ACP] + CO2
- BioA, Adenosylmethionine-8-amino-7-oxononanoate aminotransferase (COG0161; EC 2.6.1.62): SGRA_RS17755 (WP_015694198.1, 432 aa)
  (8S)-8-amino-7-oxononanoate + S-adenosyl-L-methionine = S-adenosyl-4-methylsulfanyl-2-oxobutanoate + (7R,8S)-7,8-diammoniononanoate
- BioD, Dethiobiotin synthetase (COG0132; EC 6.3.3.3): SGRA_RS07400 (WP_015692017.1, 213 aa)
  (7R,8S)-7,8-diammoniononanoate + CO2 + ATP = (4R,5S)-dethiobiotin + ADP + phosphate + 3 H(+)
- BioB, Biotin synthase (COG0502; EC 2.8.1.6): SGRA_RS16975 (WP_015694036.1, 330 aa)
  (4R,5S)-dethiobiotin + (sulfur carrier)-SH + 2 reduced [2Fe-2S]-[ferredoxin] + 2 S-adenosyl-L-methionine = (sulfur carrier)-H + biotin + 2 5'-deoxyadenosine + 2 L-methionine + 2 oxidized [2Fe-2S]-[ferredoxin]
- BirA2, Biotin-protein ligase (COG0340; EC 6.3.4.15): SGRA_RS05975 (WP_041329860.1, 256 aa)
  biotin + L-lysyl-[protein] + ATP = N(6)-biotinyl-L-lysyl-[protein] + AMP + diphosphate + H(+)
Not found in this genome: BioW (COG1424)
